Pathway: Pantothenate and CoA biosynthesis - Colwellia sp. PAMC 21821
KEGG pathway colw00770
Organism: Colwellia sp. PAMC 21821 (Prokaryotes > Bacteria > other Gammaproteobacteria > Colwellia)
Derived from the reference map by orthology, which does not show that the pathway is active here.
Class: Metabolism > Metabolism of cofactors and vitamins

Coenzyme A biosynthesis, pantothenate => CoA (module M00120, complete in this genome):
Step 1: Pantothenate => D-4'-Phosphopantothenate. ATP + Pantothenate <=> ADP + D-4'-Phosphopantothenate (R03018, EC 2.7.1.33). Catalysed by type III pantothenate kinase: A3Q33_07250.
Step 2: D-4'-Phosphopantothenate => (R)-4'-Phosphopantothenoyl-L-cysteine. CTP + D-4'-Phosphopantothenate + L-Cysteine <=> CMP + Diphosphate + (R)-4'-Phosphopantothenoyl-L-cysteine (R04231, EC 6.3.2.5). Catalysed by phosphopantothenoylcysteine decarboxylase / phosphopantothenate---cysteine ligase: A3Q33_09215.
Step 3: (R)-4'-Phosphopantothenoyl-L-cysteine => Pantetheine 4'-phosphate. (R)-4'-Phosphopantothenoyl-L-cysteine <=> Pantetheine 4'-phosphate + CO2 (R03269, EC 4.1.1.36). Catalysed by phosphopantothenoylcysteine decarboxylase / phosphopantothenate---cysteine ligase: A3Q33_09215.
Step 4: Pantetheine 4'-phosphate <=> Dephospho-CoA. ATP + Pantetheine 4'-phosphate <=> Diphosphate + Dephospho-CoA (R03035, EC 2.7.7.3). Catalysed by pantetheine-phosphate adenylyltransferase: A3Q33_09285.
Step 5: Dephospho-CoA => CoA. ATP + Dephospho-CoA <=> ADP + CoA (R00130, EC 2.7.1.24). Catalysed by dephospho-CoA kinase: coaE (A3Q33_05870).

Pantothenate biosynthesis, valine/L-aspartate => pantothenate (module M00119, partly present):
Step 1: L-Valine <=> 3-Methyl-2-oxobutanoic acid. L-Valine + 2-Oxoglutarate <=> 3-Methyl-2-oxobutanoic acid + L-Glutamate (R01214, EC 2.6.1.42). Catalysed by branched-chain amino acid aminotransferase: A3Q33_07685.
Step 2: 3-Methyl-2-oxobutanoic acid => 2-Dehydropantoate. 5,10-Methylenetetrahydrofolate + 3-Methyl-2-oxobutanoic acid + H2O <=> Tetrahydrofolate + 2-Dehydropantoate (R01226, EC 2.1.2.11). Catalysed by 3-methyl-2-oxobutanoate hydroxymethyltransferase: panB (A3Q33_11280).
Step 3: 2-Dehydropantoate <=> (R)-Pantoate. (R)-Pantoate + NADP+ <=> 2-Dehydropantoate + NADPH + H+ (R02472, EC 1.1.1.169). Catalysed by 2-dehydropantoate 2-reductase: A3Q33_00650, A3Q33_05120.
Step 4: New starting compound: L-Aspartate => beta-Alanine. L-Aspartate <=> beta-Alanine + CO2 (R00489, EC 4.1.1.11). Catalysed by aspartate 1-decarboxylase: A3Q33_11270.
Step 5: (R)-Pantoate + beta-Alanine => Pantothenate. ATP + (R)-Pantoate + beta-Alanine <=> AMP + Diphosphate + Pantothenate (R02473, EC 6.3.2.1). Catalysed by pantoate--beta-alanine ligase: A3Q33_11275.

Further reactions:
* 3-Aminopropanal => beta-Alanine. 3-Aminopropanal + NAD+ + H2O <=> beta-Alanine + NADH + H+ (R00904, EC 1.2.1.3). Catalysed by aldehyde dehydrogenase (NAD+): A3Q33_19475, A3Q33_05695.
* Pantetheine 4'-phosphate <=> Dephospho-CoA. Dephospho-CoA + H2O <=> Pantetheine 4'-phosphate + AMP (R03036, EC 3.6.1.9). Catalysed by nucleoside triphosphate diphosphatase: mazG (A3Q33_12060).
* CoA + Apo-[acyl-carrier protein] => Acyl-carrier protein + Adenosine 3',5'-bisphosphate. CoA + Apo-[acyl-carrier protein] <=> Adenosine 3',5'-bisphosphate + Acyl-carrier protein (R01625, EC 2.7.8.7). Catalysed by holo-[acyl-carrier protein] synthase: acpS (A3Q33_12030).
* Pyruvate => (S)-2-Acetolactate. (S)-2-Acetolactate + CO2 <=> 2 Pyruvate (R00226, EC 2.2.1.6). Catalysed by acetolactate synthase I/II/III large subunit: A3Q33_03985, A3Q33_07695, A3Q33_15330; acetolactate synthase I/III small subunit: ilvH (A3Q33_15325); acetolactate synthase II small subunit: A3Q33_07690.
* (S)-2-Acetolactate => (R)-2,3-Dihydroxy-3-methylbutanoate. (R)-2,3-Dihydroxy-3-methylbutanoate + NADP+ <=> (S)-2-Acetolactate + NADPH + H+ (R04439, EC 1.1.1.86). Catalysed by ketol-acid reductoisomerase: A3Q33_07710.
* (R)-2,3-Dihydroxy-3-methylbutanoate => 3-Methyl-2-oxobutanoic acid. (R)-2,3-Dihydroxy-3-methylbutanoate <=> 3-Methyl-2-oxobutanoic acid + H2O (R04441, EC 4.2.1.9). Catalysed by dihydroxy-acid dehydratase: A3Q33_07680.
* Pantetheine => Pantetheine 4'-phosphate. ATP + Pantetheine <=> ADP + Pantetheine 4'-phosphate (R02971, EC 2.7.1.33). Catalysed by type III pantothenate kinase: A3Q33_07250.
* N-((R)-Pantothenoyl)-L-cysteine => (R)-4'-Phosphopantothenoyl-L-cysteine. ATP + N-((R)-Pantothenoyl)-L-cysteine <=> ADP + (R)-4'-Phosphopantothenoyl-L-cysteine (R04391, EC 2.7.1.33). Catalysed by type III pantothenate kinase: A3Q33_07250.

Modules complete in this genome:
* Valine/isoleucine biosynthesis, pyruvate => valine / 2-oxobutanoate => isoleucine (M00019)
* Coenzyme A biosynthesis, pantothenate => CoA (M00120)
